UDP-N-acetyl-alpha-D-glucosamine biosynthesis in Rhizoctonia solani AG-1 IA

Class: Nucleotide-sugar biosynthesis. Proteins placed by automatic annotation (unreviewed entries).

Sub-pathway: N-acetyl-alpha-D-glucosamine 1-phosphate from alpha-D-glucosamine 6-phosphate (route I)
Step 1 of 2: glucosamine-phosphate N-acetyltransferase (EC 2.3.1.4). Genes: AG1IA_02329 (L8X3N3)
  D-glucosamine 6-phosphate + acetyl-CoA = N-acetyl-D-glucosamine 6-phosphate + CoA + H(+) [RHEA:10292]

Sub-pathway: alpha-D-glucosamine 6-phosphate from D-fructose 6-phosphate
Step 1 of 1: glutamine--fructose-6-phosphate transaminase (isomerizing) (EC 2.6.1.16). Genes: AG1IA_04043 (L8WYS8)
  D-fructose 6-phosphate + L-glutamine = D-glucosamine 6-phosphate + L-glutamate [RHEA:13237]
